MapMan bin: Lipid metabolism > fatty acid biosynthesis > endoplasmic reticulum-localized fatty acid elongase (FAE) system > very long chain fatty acid elongation
Species: Helianthus annuus
Database: MapMan bin assignment (PLAZA 5.0)
Identifier: 5.1.6.2
Parent bin: Lipid metabolism > fatty acid biosynthesis > endoplasmic reticulum-localized fatty acid elongase (FAE) system
Child terms with annotated genes: Lipid metabolism > fatty acid biosynthesis > endoplasmic reticulum-localized fatty acid elongase (FAE) system > very long chain fatty acid elongation > catalytic protein (CER2) (3)

Lipid metabolism > fatty acid biosynthesis > endoplasmic reticulum-localized fatty acid elongase (FAE) system > very long chain fatty acid elongation > catalytic protein (CER2) (3):
- HanXRQChr01g0022181
- HanXRQChr11g0344311
- HanXRQChr14g0435811
